Organism: Lonicera japonica
Source: MapMan bin assignment (PLAZA 5.0)

Genes assigned to this bin (1):
- Lj1A1144T48

MapMan bin: Multi-process regulation > phosphatidylinositol and inositol phosphate system > degradation > inositol-phosphate monophosphatase (IMPL)
Identifier: 27.5.2.2
Parent bin: Multi-process regulation > phosphatidylinositol and inositol phosphate system > degradation
